Butanoate metabolism - Candidatus Nitricoxidivorans perseverans
KEGG pathway npv00650
Organism: Candidatus Nitricoxidivorans perseverans (Prokaryotes > Bacteria > Betaproteobacteria > Nitricoxidivorans)
The steps and any description are KEGG's general ones. This genome's genes are matched to them by orthology.
Class: Metabolism > Carbohydrate metabolism

## Reactions
Succinate semialdehyde => Succinate. Succinate semialdehyde + NAD+ + H2O <=> Succinate + NADH + H+ (R00713, EC 1.2.1.16). Catalysed by succinate-semialdehyde dehydrogenase / glutarate-semialdehyde dehydrogenase: OHM77_09635.
Succinate semialdehyde => Succinate. Succinate semialdehyde + NADP+ + H2O <=> Succinate + NADPH + H+ (R00714, EC 1.2.1.16, 1.2.1.79). Catalysed by succinate-semialdehyde dehydrogenase / glutarate-semialdehyde dehydrogenase: OHM77_09635.
Succinate <=> Fumarate. Quinone + Succinate <=> Hydroquinone + Fumarate (R02164, EC 1.3.5.1). Catalysed by succinate dehydrogenase flavoprotein subunit: sdhA (OHM77_04230); succinate dehydrogenase iron-sulfur subunit: OHM77_04225; succinate dehydrogenase cytochrome b subunit: sdhC (OHM77_04240); succinate dehydrogenase membrane anchor subunit: sdhD (OHM77_04235).
Pyruvate => (S)-2-Acetolactate. (S)-2-Acetolactate + CO2 <=> 2 Pyruvate (R00226, EC 2.2.1.6). Catalysed by acetolactate synthase I/II/III large subunit: OHM77_04385, ilvB (OHM77_12645); acetolactate synthase I/III small subunit: ilvN (OHM77_12650).
Pyruvate => Acetyl-CoA. 2 Reduced ferredoxin + Acetyl-CoA + CO2 + 2 H+ <=> 2 Oxidized ferredoxin + Pyruvate + CoA (R01196, EC 1.2.7.1, 1.2.7.11). Catalysed by 2-oxoglutarate/2-oxoacid ferredoxin oxidoreductase subunit alpha: OHM77_12800, OHM77_12885; 2-oxoglutarate/2-oxoacid ferredoxin oxidoreductase subunit beta: OHM77_12805, OHM77_12880; pyruvate-ferredoxin/flavodoxin oxidoreductase: OHM77_10750.
